UDP-N-acetyl-alpha-D-glucosamine biosynthesis in Phytopseudomonas argentinensis

Class: Nucleotide-sugar biosynthesis. Proteins placed by automatic annotation (unreviewed entries).

Sub-pathway: UDP-N-acetyl-alpha-D-glucosamine from N-acetyl-alpha-D-glucosamine 1-phosphate
Step 1 of 1: UDP-N-acetylglucosamine diphosphorylase (EC 2.7.7.23); glucosamine-1-phosphate N-acetyltransferase (EC 2.3.1.157). Genes: glmU (SAMN05216602_3434, A0A1I3MG59)
  N-acetyl-alpha-D-glucosamine 1-phosphate + UTP + H(+) = UDP-N-acetyl-alpha-D-glucosamine + diphosphate [RHEA:13509]
  alpha-D-glucosamine 1-phosphate + acetyl-CoA = N-acetyl-alpha-D-glucosamine 1-phosphate + CoA + H(+) [RHEA:13725]
